Organism: Panicum hallii
Source: MapMan bin assignment (PLAZA 5.0)

Genes assigned to this bin (1):
- Pahal.3G167300

MapMan bin: Cell cycle organisation > mitosis and meiosis > metaphase to anaphase transition > Anaphase-Promoting Complex/Cyclosome (APC/C)-dependent ubiquitination > APC/C E3 ubiquitin protein ligase complex > catalytic core subcomplex > component APC10
Identifier: 13.3.3.1.1.3.2
Parent bin: Cell cycle organisation > mitosis and meiosis > metaphase to anaphase transition > Anaphase-Promoting Complex/Cyclosome (APC/C)-dependent ubiquitination > APC/C E3 ubiquitin protein ligase complex > catalytic core subcomplex
